Isopentenyl diphosphate biosynthesis via DXP pathway in Mycobacterium avium subsp. hominissuis

Class: Isoprenoid biosynthesis. Proteins placed by automatic annotation (unreviewed entries).

Sub-pathway: isopentenyl diphosphate from 1-deoxy-D-xylulose 5-phosphate
Step 1 of 6: 1-deoxy-D-xylulose-5-phosphate reductoisomerase (EC 1.1.1.267). Genes: dxr (DFS55_08045, A0A2U2E2R8)
  2-C-methyl-D-erythritol 4-phosphate + NADP(+) = 1-deoxy-D-xylulose 5-phosphate + NADPH + H(+) [RHEA:13717]
Step 2 of 6: 2-C-methyl-D-erythritol 4-phosphate cytidylyltransferase (EC 2.7.7.60). Genes: ispD (DFS55_22230, A0A3B6XCJ8)
  2-C-methyl-D-erythritol 4-phosphate + CTP + H(+) = 4-CDP-2-C-methyl-D-erythritol + diphosphate [RHEA:13429]
Step 3 of 6: 4-(cytidine 5'-diphospho)-2-C-methyl-D-erythritol kinase (EC 2.7.1.148). Genes: ispE (DFS55_19660, A0A3B6XE71)
  4-CDP-2-C-methyl-D-erythritol + ATP = 4-CDP-2-C-methyl-D-erythritol 2-phosphate + ADP + H(+) [RHEA:18437]
Step 4 of 6: 2-C-methyl-D-erythritol 2,4-cyclodiphosphate synthase (EC 4.6.1.12). Genes: ispF (DFS55_22225, A0A3B6XD20)
  4-CDP-2-C-methyl-D-erythritol 2-phosphate = 2-C-methyl-D-erythritol 2,4-cyclic diphosphate + CMP [RHEA:23864]
Step 5 of 6: (E)-4-hydroxy-3-methylbut-2-enyl-diphosphate synthase (flavodoxin) (EC 1.17.7.3). Genes: ispG (DFS55_08055, A0A2U2E2P5)
  (2E)-4-hydroxy-3-methylbut-2-enyl diphosphate + oxidized [flavodoxin] + H2O + 2 H(+) = 2-C-methyl-D-erythritol 2,4-cyclic diphosphate + reduced [flavodoxin] [RHEA:43604]
Step 6 of 6: 4-hydroxy-3-methylbut-2-enyl diphosphate reductase (EC 1.17.7.4). Genes: ispH (DFS55_19230, A0A2A3LC90)
  isopentenyl diphosphate + 2 oxidized [2Fe-2S]-[ferredoxin] + H2O = (2E)-4-hydroxy-3-methylbut-2-enyl diphosphate + 2 reduced [2Fe-2S]-[ferredoxin] + 2 H(+) [RHEA:24488]
  dimethylallyl diphosphate + 2 oxidized [2Fe-2S]-[ferredoxin] + H2O = (2E)-4-hydroxy-3-methylbut-2-enyl diphosphate + 2 reduced [2Fe-2S]-[ferredoxin] + 2 H(+) [RHEA:24825]
